MapMan bin: Lipid metabolism > glycerolipid biosynthesis > phosphatidate > endoplasmic reticulum phosphatidate biosynthesis
Species: Chenopodium quinoa
Database: MapMan bin assignment (PLAZA 5.0)
Identifier: 5.2.1.2
Parent bin: Lipid metabolism > glycerolipid biosynthesis > phosphatidate
Child terms with annotated genes: Lipid metabolism > glycerolipid biosynthesis > phosphatidate > endoplasmic reticulum phosphatidate biosynthesis > NAD-dependent glycerol-3-phosphate dehydrogenase (4); Lipid metabolism > glycerolipid biosynthesis > phosphatidate > endoplasmic reticulum phosphatidate biosynthesis > glycerol-3-phosphate acyltransferase (GPAT4-8) (3); Lipid metabolism > glycerolipid biosynthesis > phosphatidate > endoplasmic reticulum phosphatidate biosynthesis > glycerol-3-phosphate acyltransferase (GPAT9) (2); Lipid metabolism > glycerolipid biosynthesis > phosphatidate > endoplasmic reticulum phosphatidate biosynthesis > lysophosphatidate acyltransferase (LPAT) (8)

Lipid metabolism > glycerolipid biosynthesis > phosphatidate > endoplasmic reticulum phosphatidate biosynthesis > NAD-dependent glycerol-3-phosphate dehydrogenase (4):
LOC110704400 AUR62024508 LOC110716616 LOC110707339

Lipid metabolism > glycerolipid biosynthesis > phosphatidate > endoplasmic reticulum phosphatidate biosynthesis > glycerol-3-phosphate acyltransferase (GPAT4-8) (3):
- LOC110714494 (glycerol-3-phosphate 2-O-acyltransferase 4-like)
- LOC110722317 (glycerol-3-phosphate acyltransferase 7-like)
- LOC110731545 (glycerol-3-phosphate 2-O-acyltransferase 4-like)

Lipid metabolism > glycerolipid biosynthesis > phosphatidate > endoplasmic reticulum phosphatidate biosynthesis > glycerol-3-phosphate acyltransferase (GPAT9) (2):
AUR62027140, LOC110738499

Lipid metabolism > glycerolipid biosynthesis > phosphatidate > endoplasmic reticulum phosphatidate biosynthesis > lysophosphatidate acyltransferase (LPAT) (8):
LOC110698499, LOC110711231, LOC110686394, AUR62024399, AUR62000108, AUR62025993, LOC110705050, AUR62019285
